Path2Models BMID000000142517: Inositol phosphate metabolism
Organism: Gorilla gorilla gorilla
34 reactions and 65 genes.
The model assigns no subsystems; reactions are grouped by the KEGG pathway of their KEGG reaction, so a group may be only a fragment of its pathway. Arrows are two-way because the pipeline did not curate directions.

reaction | equation | compartment | EC | gene rule | PMID
D-glyceraldehyde-3-phosphate aldose-ketose-isomerase | glycerone phosphate <-> D-glyceraldehyde 3-phosphate | intracellular | 5.3.1.1 | LOC101144146 | -
myo-Inositol:oxygen oxidoreductase | H(+) + H2O + D-glucopyranuronate <-> myo-inositol + dioxygen | intracellular | 1.13.99.1 | 101137380 | -
1D-myo-Inositol 4-phosphate phosphohydrolase | H2O + 1D-myo-inositol 4-phosphate(2-) <-> myo-inositol + phosphate | intracellular | 3.1.3.25 | BPNT2 or IMPA2 or LOC101148818 | -
1D-myo-Inositol 3-phosphate phosphohydrolase | H2O + 1D-myo-inositol 3-phosphate(2-) <-> myo-inositol + phosphate | intracellular | 3.1.3.25 | BPNT2 or IMPA2 or LOC101148818 | -
1D-myo-Inositol 1-phosphate phosphohydrolase | H2O + 1D-myo-inositol 1-phosphate(2-) <-> myo-inositol + phosphate | intracellular | 3.1.3.25 | BPNT2 or IMPA2 or LOC101148818 | -
CDP-diacylglycerol:myo-inositol 3-phosphatidyltransferase | H(+) + CMP + a 1-phosphatidyl-1D-myo-inositol <-> myo-inositol + a CDP-diacylglycerol | intracellular | 2.7.8.11 | CDIPT | -
Phosphatidylinositol-3,4,5-trisphosphate 3-phosphohydrolase | H2O + 1-phosphatidyl-1D-myo-inositol 3,4,5-trisphosphate <-> 1-phosphatidyl-1D-myo-inositol 3,4-bisphosphate + phosphate | intracellular | 3.1.3.67, 3.1.3.86 | PTEN or INPPL1 or INPP5D | -
ATP:1-phosphatidyl-1D-myo-inositol-5-phosphate 4-phosphotransferase | H(+) + 1-phosphatidyl-1D-myo-inositol 3,4-bisphosphate + ADP <-> ATP + 1-phosphatidyl-1D-myo-inositol 5-phosphate(3-) | intracellular | 2.7.1.149 | PIP4K2A or PIP4K2C or PIP4K2B | -
ATP:1-phosphatidyl-1D-myo-inositol 3-phosphotransferase | H(+) + 1-phosphatidyl-1D-myo-inositol 5-phosphate(3-) + ADP <-> ATP + a 1-phosphatidyl-1D-myo-inositol | intracellular | 2.7.1.137 | PIK3C3 or MTM1 or PIK3R5 or PIK3R3 or PIK3R1 or PIK3R2 | -
ATP:1-Phosphatidyl-1D-myo-inositol 4-phosphotransferase | H(+) + 1-phosphatidyl-1D-myo-inositol 4-phosphate + ADP <-> ATP + a 1-phosphatidyl-1D-myo-inositol | intracellular | 2.7.1.67 | PI4K2A or PI4KB or PI4K2B or PI4KA | -
1-Phosphatidyl-1D-myo-inositol 3-phosphate 3-phosphohydrolase | H2O + 1-phosphatidyl-1D-myo-inositol 5-phosphate(3-) <-> a 1-phosphatidyl-1D-myo-inositol + phosphate | intracellular | 3.1.3.-, 3.1.3.64 | MTM1 or PIK3C3 | -
ATP:1-phosphatidyl-1D-myo-inositol-3-phosphate 5-phosphotransferase | H(+) + ADP + 1-phosphatidyl-1D-myo-inositol 3,5-bisphosphate <-> ATP + 1-phosphatidyl-1D-myo-inositol 5-phosphate(3-) | intracellular | 2.7.1.150 | PIKFYVE | -
1-phosphatidyl-1D-myo-inositol-3,4-bisphosphate 4-phosphohydrolase | H2O + 1-phosphatidyl-1D-myo-inositol 3,4-bisphosphate <-> 1-phosphatidyl-1D-myo-inositol 5-phosphate(3-) + phosphate | intracellular | 3.1.3.66, 3.1.3.78 | INPP4A or INPP4B | -
Phosphatidyl-myo-inositol-4,5-bisphosphate 4-phosphohydrolase | H2O + 1-phosphatidyl-1D-myo-inositol 3,4-bisphosphate <-> 1-phosphatidyl-1D-myo-inositol 4-phosphate + phosphate | intracellular | 3.1.3.36, 3.1.3.64 | SYNJ2 or SYNJ1 or INPP5B or OCRL or INPP5E or PIP5K1A or PIP5K1C or PIP5K1B or PIP5KL1 or MTM1 | -
ATP:1-phosphatidyl-1D-myo-inositol-4-phosphate 5-phosphotransferase | H(+) + 1-phosphatidyl-1D-myo-inositol 3,4-bisphosphate + ADP <-> 1-phosphatidyl-1D-myo-inositol 4-phosphate + ATP | intracellular | 2.7.1.154, 2.7.1.68 | PIP5K1A or PIP5K1C or PIP5K1B or PIP5KL1 or PIK3C2A or PIK3C2B or PIK3C2G or SYNJ2 or SYNJ1 or INPP5B or OCRL or INPP5E or PIK3R5 or PIK3R3 or PIK3R1 or PIK3R2 | -
1-Phosphatidyl-1D-myo-inositol-4,5-bisphosphate inositoltrisphosphohydrolase | H2O + 1-phosphatidyl-1D-myo-inositol 3,4-bisphosphate <-> H(+) + 1D-myo-inositol 1,4,5-trisphosphate + 1,2-diacyl-sn-glycerol | intracellular | 3.1.4.11 | PLCE1 or PLCB3 or PLCG2 or PLCG1 or PLCD4 or PLCD1 or PLCB2 or PLCD3 or PLCZ1 or PLCB1 or PLCB4 | -
ATP:1D-myo-inositol-1,4,5-trisphosphate 6-phosphotransferase | H(+) + 1D-myo-inositol 1,4,5,6-tetrakisphosphate(8-) + ADP <-> 1D-myo-inositol 1,4,5-trisphosphate + ATP | intracellular | 2.7.1.151 | IPMK | -
D-myo-Inositol 1,3,4,5-tetrakisphosphate 3-phosphohydrolase | H2O + 1D-myo-inositol 1,3,4,5-tetrakisphosphate(8-) <-> 1D-myo-inositol 1,4,5-trisphosphate + phosphate | intracellular | 3.1.3.62 | MINPP1 | -
ATP:1D-myo-inositol-1,4,5-trisphosphate 3-phosphotransferase | H(+) + 1D-myo-inositol 1,3,4,5-tetrakisphosphate(8-) + ADP <-> 1D-myo-inositol 1,4,5-trisphosphate + ATP | intracellular | 2.7.1.127 | 101134546 or ITPKB or ITPKB or 101144573 | -
D-myo-Inositol-1,4,5-trisphosphate 5-phosphohydrolase | H2O + 1D-myo-inositol 1,4,5-trisphosphate <-> 1D-myo-inositol 1,4-bisphosphate(4-) + phosphate | intracellular | 3.1.3.56 | INPP5K or INPP5J or INPP5A | -
D-myo-Inositol-1,4-bisphosphate 1-phosphohydrolase | 1D-myo-inositol 1,4-bisphosphate(4-) + H2O <-> 1D-myo-inositol 4-phosphate(2-) + phosphate | intracellular | 3.1.3.57 | INPP1 | -
ATP:1-phosphatidyl-1D-myo-inositol-4,5-bisphosphate 3-phosphotransferase | H(+) + ADP + 1-phosphatidyl-1D-myo-inositol 3,4,5-trisphosphate <-> 1-phosphatidyl-1D-myo-inositol 3,4-bisphosphate + ATP | intracellular | 2.7.1.153 | PIK3CA or PIK3CD or PIK3CB or PIK3CG or PIK3R5 or PIK3R3 or PIK3R1 or PIK3R2 | -
D-myo-Inositol 1,3,4,5-tetrakisphosphate 5-phosphohydrolase | H2O + 1D-myo-inositol 1,3,4,5-tetrakisphosphate(8-) <-> 1D-myo-inositol 1,3,4-trisphosphate(6-) + phosphate | intracellular | 3.1.3.56 | INPP5K or INPP5J or INPP5A | -
ATP:1D-myo-inositol-1,3,4-trisphosphate 5-phosphotransferase | H(+) + 1D-myo-inositol 1,3,4,5-tetrakisphosphate(8-) + ADP <-> ATP + 1D-myo-inositol 1,3,4-trisphosphate(6-) | intracellular | 2.7.1.134, 2.7.1.159 | ITPK1 | -
ATP:1D-myo-inositol-1,3,4-trisphosphate 6-phosphotransferase | H(+) + ADP + myo-inositol 1,3,4,6-tetrakisphosphate(8-) <-> ATP + 1D-myo-inositol 1,3,4-trisphosphate(6-) | intracellular | 2.7.1.127, 2.7.1.134, 2.7.1.159 | ITPK1 | -
D-myo-Inositol 1,3,4-trisphosphate 1-phosphohydrolase | H2O + 1D-myo-inositol 1,3,4-trisphosphate(6-) <-> D-myo-inositol (3,4)-bisphosphate + phosphate | intracellular | 3.1.3.57 | INPP1 | -
D-myo-Inositol-3,4-bisphosphate 4-phosphohydrolase | H2O + D-myo-inositol (3,4)-bisphosphate <-> 1D-myo-inositol 3-phosphate(2-) + phosphate | intracellular | 3.1.3.66 | INPP4A or INPP4B | -
1D-myo-inositol-3-phosphate lyase (isomerizing) | beta-D-glucose 6-phosphate(2-) <-> 1D-myo-inositol 3-phosphate(2-) | intracellular | 5.5.1.4 | ISYNA1 | -
D-myo-Inositol-1,3-bisphosphate 3-phosphohydrolase | 1D-myo-inositol 1-phosphate(2-) + phosphate <-> D-myo-inositol (2,4) bisphosphate + H2O | intracellular | 3.1.3.64 | MTM1 | -
ATP:1D-myo-inositol 1,3,4,5,6-pentakisphosphate 2-phosphotransferase | H(+) + 1D-myo-inositol hexakisphosphate + ADP <-> ATP + myo-inositol 1,3,4,5,6-pentakisphosphate(10-) | intracellular | 2.7.1.158 | IPPK | -
ATP:1D-myo-inositol-1,4,5-trisphosphate 6-phosphotransferase | H(+) + ADP + myo-inositol 1,3,4,5,6-pentakisphosphate(10-) <-> 1D-myo-inositol 1,4,5,6-tetrakisphosphate(8-) + ATP | intracellular | 2.7.1.134, 2.7.1.151 | IPMK | -
ATP:1D-myo-inositol-3,4,5,6-tetrakisphosphate 1-phosphotransferase | H(+) + ADP + myo-inositol 1,3,4,5,6-pentakisphosphate(10-) <-> 1D-myo-inositol 3,4,5,6-tetrakisphosphate(8-) + ATP | intracellular | 2.7.1.134, 2.7.1.151 | ITPK1 | -
3-Oxopropanoate:NAD+ oxidoreductase (decarboxylating, CoA-acetylating) | CoA + 3-oxopropanoate + NAD(+) <-> NADH(2-) + CO(2) + acetyl-CoA(4-) | intracellular | 1.2.1.-, 1.2.1.18, 1.2.1.27 | ALDH6A1 | -
3-Oxopropanoate:NADP+ oxidoreductase (decarboxylating, CoA-acetylating) | CO(2) + acetyl-CoA(4-) + NADPH <-> CoA + 3-oxopropanoate + NADP(+) | intracellular | 1.2.1.-, 1.2.1.18 | ALDH6A1 | -